# Lipid metabolism > glycerolipid biosynthesis > phosphatidate > lyso-glycerophospholipid acyltransferase

Organism: Brassica rapa
Source: MapMan bin assignment (PLAZA 5.0)

Genes assigned to this bin (2):
- BraA02t07237Z
- BraA07t31901Z

Identifier: 5.2.1.5
Parent bin: Lipid metabolism > glycerolipid biosynthesis > phosphatidate
